Cysteine biosynthesis in Thermomonospora curvata DSM 43183

Genome GCF_000024385.1 (Actinomycetota); 6 of 8 orthologous groups present.

- CysN, Sulfate adenylyltransferase large subunit (COG2895; EC 2.7.7.4): TCUR_RS04945 (WP_012851374.1, 422 aa)
  sulfate + ATP + H(+) = adenosine 5'-phosphosulfate + diphosphate
- MET3, Sulfate adenylyltransferase small subunit (COG2046; EC 2.7.7.4): TCUR_RS05030 (WP_041440926.1, 486 aa)
  sulfate + ATP + H(+) = adenosine 5'-phosphosulfate + diphosphate
- CysC, Adenylylsulfate kinase (COG0529; EC 2.7.1.25): TCUR_RS05030 (WP_041440926.1, 486 aa)
  adenosine 5'-phosphosulfate + ATP = 3'-phosphoadenylyl sulfate + ADP + H(+)
- CysH, Phosphoadenylyl sulfate (PAPS) reductase (COG0175; EC 1.8.4.8): TCUR_RS00845 (WP_012850561.1, 507 aa), TCUR_RS04940 (WP_012851373.1, 304 aa), TCUR_RS08830 (WP_012852144.1, 241 aa)
  [thioredoxin]-disulfide + sulfite + adenosine 3',5'-bisphosphate + 2 H(+) = [thioredoxin]-dithiol + 3'-phosphoadenylyl sulfate
- CysI, Sulfite reductase beta subunit (hemoprotein) (COG0155; EC 1.8.1.2): TCUR_RS08840 (WP_012852146.1, 550 aa)
  hydrogen sulfide + 3 NADP(+) + 3 H2O = sulfite + 3 NADPH + 4 H(+)
- CysK, Cysteine synthase (COG0031; EC 2.5.1.47): TCUR_RS05170 (WP_012851418.1, 455 aa), TCUR_RS09305 (WP_012852238.1, 333 aa), TCUR_RS19040 (WP_012854184.1, 315 aa), TCUR_RS24125 (WP_245536936.1, 339 aa)
  O-acetyl-L-serine + hydrogen sulfide = L-cysteine + acetate
Not found in this genome: CysJ (COG0369), CysE (COG1045)
